Molybdopterin biosynthesis in Fulvimarina endophytica

Class: Cofactor biosynthesis. Proteins placed by automatic annotation (unreviewed entries).

Member: molybdopterin synthase (EC 2.8.1.12). Genes: DYI37_05740 (A0A371X8H5)
  2 [molybdopterin-synthase sulfur-carrier protein]-C-terminal-Gly-aminoethanethioate + cyclic pyranopterin phosphate + H2O = molybdopterin + 2 [molybdopterin-synthase sulfur-carrier protein]-C-terminal Gly-Gly + 2 H(+) [RHEA:26333]
Member: molybdopterin molybdotransferase (EC 2.10.1.1). Genes: DYI37_07835 (A0A371X4S8)
  adenylyl-molybdopterin + molybdate = Mo-molybdopterin + AMP + H(+) [RHEA:35047]
Member: GTP 3',8-cyclase (EC 4.1.99.22). Genes: moaA (DYI37_06325, A0A371X8A8)
  GTP + AH2 + S-adenosyl-L-methionine = (8S)-3',8-cyclo-7,8-dihydroguanosine 5'-triphosphate + 5'-deoxyadenosine + L-methionine + A + H(+) [RHEA:49576]
Member: cyclic pyranopterin monophosphate synthase (EC 4.6.1.17). Genes: moaC (DYI37_07840, A0A371X5Q6)
  (8S)-3',8-cyclo-7,8-dihydroguanosine 5'-triphosphate = cyclic pyranopterin phosphate + diphosphate [RHEA:49580]
Other members. Genes: moaB (DYI37_09565, A0A371X3G0)
